Organism: Wallemia mellicola CBS 633.66. Proteins placed by automatic annotation (unreviewed entries).

Sub-pathway: D-glucuronate from myo-inositol
Step 1 of 1: inositol oxygenase (EC 1.13.99.1). Genes: WALSEDRAFT_60555 (I4YBN8)
  myo-inositol + O2 = D-glucuronate + H2O + H(+) [RHEA:23696]

Pathway: myo-inositol degradation into D-glucuronate (polyol metabolism) in Wallemia mellicola CBS 633.66.
